Taurine and hypotaurine metabolism - Limosilactobacillus pontis
KEGG pathway lpon00430
Organism: Limosilactobacillus pontis (Prokaryotes > Bacteria > Bacilli > Limosilactobacillus)
The steps and any description are KEGG's general ones. This genome's genes are matched to them by orthology.
Class: Metabolism > Metabolism of other amino acids

## Phosphate acetyltransferase-acetate kinase pathway, acetyl-CoA => acetate (module M00579, complete in this genome)
Step 1: Acetyl-CoA <=> Acetyl phosphate. Acetyl-CoA + Orthophosphate <=> CoA + Acetyl phosphate (R00230, EC 2.3.1.8). Catalysed by phosphate acetyltransferase: pta (LP475_02195).
Step 2: Acetyl phosphate <=> Acetate. ATP + Acetate <=> ADP + Acetyl phosphate (R00315, EC 2.7.2.1). Catalysed by acetate kinase: LP475_02890.

## Modules complete in this genome
- Phosphate acetyltransferase-acetate kinase pathway, acetyl-CoA => acetate (M00579)
